pre-mRNA splicing

Organism: Sus scrofa
Source: Reactome R-SSC-72163; GO: mRNA splicing, via spliceosome (GO:0000398)

Inferred computationally, by protein orthology, from the curated human pathway; names of forms and residue numbers follow that pathway's proteins.

Parent pathway: mRNA Splicing

Evidence (PubMed): 22365833, 9539711, 28502770, 21536652, 2963332, 3757028, 19536130, 9242493, 2176635, 30315277, 31794245, 2558966, 30602541, 29360106, 12477934, 32494006, 9016565, 24448447, 11014198, 22959432, 29361316, 11991638, 22961380, 22110043, 23222130, 30728453, 28062851, 9524131, 12411573, 30975767, 8608946, 17332742, 32517083, 26969736, 11233976, 31409651, 18322460, 10882114, 19103666, 12176931, 16809785, 11101529, 27377154, 27683217, 20423332, 14625303, 9731529, 33243851, 32329775, 20980672, 12414731, 14713954, 26420826, 18593880, 24914973, 32179686, 21441581, 25555158, 23345524, 32717639, 10454621, 28781166, 9701291, 23236153, 31815536, 19165350, 30765414, 29301961, 17095540, 30705154, 24304693

Steps, following the curated links (steps without a link are placed after those that make their inputs):

(1) First catalytic step of mRNA splicing
Equation: Spliceosomal B* complex → Spliceosomal C complex
Compartment: nucleoplasm
Catalysed by: Spliceosomal B* complex, first spliceosomal transesterification activity
Where:
  Spliceosomal B* complex = complex of CWC22, Core EJC, PRP19-CDC5L related complex, PRP19-CDC5L complex, U5 snRNP (no DDX23,PRPF6,TXNL4A), DHX35, PPIL3, PPIL4, SYF2, PPWD1, WDR70, PSAP complex, DHX38, NSRP1, GPATCH1, CWC25, PPIL2, capped, methylated, polyadenylated pre-mRNP:CBC complex, DDX39B, MTREX, SRRM2, ALYREF, U2 12S snRNP, PPIG, UPF3B, CCDC12, CDC40, DDX5, SRRM1, U6 snRNA:2Mg2+, SRRT, PPIL1, YJU2
  Core EJC = complex of Magoh-Y14 complex, CASC3, Ghost homologue of EIF4A3
  Magoh-Y14 complex = complex of RBM8A, MAGOH,MAGOHB
  MAGOH,MAGOHB = any of MAGOH, MAGOHB
  PRP19-CDC5L related complex = complex of ZNF830, AQR, CRNKL1, BUD31, PPIE, PRCC, ISY1, SNW1, RBM22, XAB2
  PRP19-CDC5L complex = complex of BCAS2, WBP11, CWC15, HSPA8, Ghost homologue of PLRG1, 4 PRPF19, PQBP1, CDC5L, CTNNBL1
  U5 snRNP (no DDX23,PRPF6,TXNL4A) = complex of Ghost homologue of SNRNP200, PRPF8, Ghost homologue of U5 snRNA, Ghost homologue of SNRNP40, EFTUD2, snRNP Sm core complex
  snRNP Sm core complex = complex of 2xMe-SNRPD1, Me2-R108,R112-SNRPB, SNRPE, SNRPF, SNRPG, 2xMe-SNRPD3, SNRPD2
  2xMe-SNRPD1: with 2 x monomethylated residue
  Me2-R108,R112-SNRPB: with symmetric dimethyl-L-arginine at 108, symmetric dimethyl-L-arginine at 112
  2xMe-SNRPD3: with 2 x monomethylated residue
  PSAP complex = complex of RNPS1, PNN, SAP18
  capped, methylated, polyadenylated pre-mRNP:CBC complex = complex of Alternative Splicing Factors, capped, methylated, polyadenylated pre-mRNA:CBC Complex
  Alternative Splicing Factors = any of FUS, PCBP1, PCBP2, PTBP1, RBMX, nonshuttling SRSFs, shuttling SRSFs, nonshuttling HNRNPs, shuttling HNRNPs, F1RWB7, TRA2B, RBM10
  nonshuttling SRSFs = any of SRSF2(2-221), SRSF5, SRSF9, SRSF12, Homologues of SRSF8
  Homologues of SRSF8 = any of A0A286ZI50, SRSF2(2-282)
  shuttling SRSFs = any of SRSF1, SRSF10, SRSF3, SRSF7
  nonshuttling HNRNPs = any of HNRNPC, HNRNPU
  shuttling HNRNPs = any of HNRNPA1, Homologues of HNRNPA2B1, HNRNPD, HNRNPH1, HNRNPF, HNRNPH2, HNRNPK, HNRNPL, HNRNPR
  Homologues of HNRNPA2B1 = any of A0A8W4FCQ0, A0A8W4FJN0, A0A8W4FPE7
  capped, methylated, polyadenylated pre-mRNA:CBC Complex = complex of Cap Binding Complex (CBC), RNA Polymerase II holoenzyme complex (hyperphosphorylated):TFIIF complex, 3'-polyadenylated, capped pre-mRNA
  Cap Binding Complex (CBC) = complex of NCBP2, NCBP1
  RNA Polymerase II holoenzyme complex (hyperphosphorylated):TFIIF complex = complex of RNA Polymerase II holoenzyme complex (hyperphosphorylated), TFIIF
  RNA Polymerase II holoenzyme complex (hyperphosphorylated) = complex of POLR2J, POLR2D, POLR2C, POLR2K, POLR2F, POLR2E, POLR2H, POLR2L, POLR2B, POLR2G, POLR2I, p-S2,S5(CTD)-POLR2A
  p-S2,S5(CTD)-POLR2A: with O-phospho-L-serine at 1843, O-phospho-L-serine at 1847, O-phospho-L-serine at 1850, O-phospho-L-serine at 1857, O-phospho-L-serine at 1861, O-phospho-L-serine at 1864, O-phospho-L-serine at 1868, O-phospho-L-serine at 1871, O-phospho-L-serine at 1875, O-phospho-L-serine at 1878, O-phospho-L-serine at 1882, O-phospho-L-serine at 1889, O-phospho-L-serine at 1892, O-phospho-L-serine at 1896, O-phospho-L-serine at 1899, O-phospho-L-serine at 1906, O-phospho-L-serine at 1910, O-phospho-L-serine at 1913, O-phospho-L-serine at 1917, O-phospho-L-serine at 1920, O-phospho-L-serine at 1924, O-phospho-L-serine at 1927, O-phospho-L-serine at 1931, O-phospho-L-serine at 1934
  TFIIF = complex of GTF2F2, GTF2F1
  U2 12S snRNP = complex of SNRPB2, DHX15, SMNDC1, CHERP, Ghost homologue of U2 snRNA, PHF5A, RBM17, U2 Sm core complex, U2SURP, PUF60, SNRPA1, DDX46
  U2 Sm core complex = complex of 2xMe-SNRPD1, SNRPE, SNRPF, SNRPG, 2xMe-SNRPD3, SNRPD2, Me2-R108,R112-SNRPB,SNRPN
  Me2-R108,R112-SNRPB,SNRPN = any of Me2-R108,R112-SNRPB, Me2-R108,R112-SNRPN
  Me2-R108,R112-SNRPN: with symmetric dimethyl-L-arginine at 108, symmetric dimethyl-L-arginine at 112
  U6 snRNA:2Mg2+ = complex of 2 Mg2+, Ghost homologue of U6 snRNA
  Spliceosomal C complex = complex of CWC22, Core EJC, PRP19-CDC5L related complex, mRNA 5' exon:CBC complex, PRP19-CDC5L complex, U5 snRNP (no DDX23,PRPF6,TXNL4A), Alternative Splicing Factors, DHX35, PPIL3, PPIL4, SYF2, PPWD1, WDR70, PSAP complex, DHX38, NSRP1, GPATCH1, CWC25, PPIL2, DDX39B, MTREX, SRRM2, ALYREF, U2 12S snRNP, PPIG, UPF3B, CCDC12, CDC40, DDX5, SRRM1, U6 snRNA:2Mg2+, mRNA intron lariat, 3'exon:RNA Polymerase II, SRRT, PPIL1, YJU2
  mRNA 5' exon:CBC complex = complex of Cap Binding Complex (CBC), Ghost homologue of mRNA 5' exon
  mRNA intron lariat, 3'exon:RNA Polymerase II = complex of Ghost homologue of mRNA intron lariat, 3' exon, RNA Polymerase II holoenzyme complex (hyperphosphorylated):TFIIF complex
Evidence (PubMed): 24448447, 12411573, 11991638, 21536652, 12176931, 30765414, 29301961, 20980672, 12414731
Followed by: step 2

(2) Formation of the Spliceosomal C* complex
Equation: STEEP1 + FAM32A + ATP + DHX8 + PRPF18 + DDX41 + SLU7 + SDE2 + Spliceosomal C complex + PRKRIP1 + CACTIN + FAM50A → DHX35 + ADP + Spliceosomal C* complex + GPATCH1 + CWC25 + WDR70 + DHX38 + Pi + NSRP1 + YJU2
Compartment: nucleoplasm
Catalysed by: Spliceosomal C complex, RNA helicase activity (active unit: DHX38) (EC 3.6.4.13)
Where:
  Spliceosomal C* complex = complex of STEEP1, PRPF18, CWC22, Core EJC, PRP19-CDC5L related complex, mRNA 5' exon:CBC complex, PRP19-CDC5L complex, U5 snRNP (no DDX23,PRPF6,TXNL4A), FAM50A, Alternative Splicing Factors, FAM32A, PPIL3, PPIL4, DDX41, PPWD1, SYF2, SLU7, PSAP complex, SDE2, PRKRIP1, PPIL2, DDX39B, MTREX, SRRM2, ALYREF, PPIG, U2 12S snRNP, UPF3B, CCDC12, CDC40, DHX8, DDX5, SRRM1, U6 snRNA:2Mg2+, mRNA intron lariat, 3'exon:RNA Polymerase II, SRRT, PPIL1, CACTIN
Evidence (PubMed): 28076346, 29146871, 28502770, 11991638, 23345524, 35385551, 12176931, 9701291, 9524131, 24737827, 28076345, 12411573, 30765414
Followed by: step 3

(3) Second catalytic step of mRNA splicing
Equation: C1H9orf78 + NKAP + Spliceosomal C* complex + LENG1 → Spliceosomal P complex + PPIL4 + PRPF18 + PPIL2 + DDX39B + MTREX
Compartment: nucleoplasm
Catalysed by: Spliceosomal C* complex, second spliceosomal transesterification activity
Where:
  Spliceosomal P complex = complex of C1H9orf78, STEEP1, Ghost homologue of excised intron containing lariat, PRP19-CDC5L related complex, CWC22, PRP19-CDC5L complex, U5 snRNP (no DDX23,PRPF6,TXNL4A), FAM50A, FAM32A, PPIL3, DDX41, SYF2, SLU7, PPWD1, spliced mRNA:EJC:CBC complex:Alternative splicing factor, SDE2, PRKRIP1, NKAP, SRRM2, LENG1, PPIG, U2 12S snRNP, CCDC12, CDC40, DHX8, DDX5, U6 snRNA:2Mg2+, SRRT, PPIL1, CACTIN
  spliced mRNA:EJC:CBC complex:Alternative splicing factor = complex of Cap Binding Complex (CBC), Alternative Splicing Factors, Ghost homologue of mRNA spliced exons, RNA Polymerase II holoenzyme complex (hyperphosphorylated):TFIIF complex, EJC
  EJC = complex of UPF3B, SRRM1, Core EJC, PSAP complex, ALYREF
Evidence (PubMed): 11014198, 28076346, 16314458, 17606899, 14625303, 28502770, 23345524, 23222130, 30705154, 30728453
Followed by: step 4

(4) Spliceosomal P complex dissociates yielding the intron-containing complex (ILS) and the spliced mRNP (new)
Equation: Spliceosomal P complex + DHX15 + ATP + GCFC2 + TFIP11 + CWF19L2 → C1H9orf78 + STEEP1 + ADP + NKAP + CWC22 + LENG1 + SRRM2 + PPIG + Intron Lariat Spliceosome (ILS) + FAM50A + FAM32A + CCDC12 + PPIL3 + DDX5 + DHX8 + DDX41 + SLU7 + PPWD1 + SRRT + spliced mRNA:EJC:CBC complex:Alternative splicing factor + SDE2 + Pi + PRKRIP1 + CACTIN
Compartment: nucleoplasm
Catalysed by: Spliceosomal P complex, ATP-dependent activity, acting on RNA (active unit: DHX8)
Where:
  Intron Lariat Spliceosome (ILS) = complex of DHX15, GCFC2, PRP19-CDC5L related complex, PRP19-CDC5L complex, excised intron, U5 snRNP (no DDX23,PRPF6,TXNL4A), U2 12S snRNP, CDC40, U6 snRNA:2Mg2+, SYF2, TFIP11, CWF19L2, PPIL1
Evidence (PubMed): 8608946, 19103666, 17095540, 31409651, 30728453, 28062851
Leads on, in another pathway, to: TREX complex binds spliced, capped mRNA:CBC:EJC cotranscriptionally (in mRNA 3'-end processing)

(5) Formation of the Spliceosomal E complex
Equation: U2AF + RBM7 + capped, methylated pre-mRNP:CBC complex + SUGP1 + RBM25 + SRRM2 + U1 snRNP + LUC7L3 + PRPF40A + DDX5 + SF1 + RBM39(2-530) + DHX9 + SRRT + HTATSF1 → Spliceosomal E complex
Compartment: nucleoplasm
Where:
  U2AF = complex of U2AF2, U2AF1,U2AF1L4
  U2AF1,U2AF1L4 = any of U2AF1, U2AF1L4
  capped, methylated pre-mRNP:CBC complex = complex of Alternative Splicing Factors, capped, methylated pre-mRNA:CBC Complex
  capped, methylated pre-mRNA:CBC Complex = complex of Cap Binding Complex (CBC), RNA Polymerase II holoenzyme complex (hyperphosphorylated):TFIIF complex, Ghost homologue of pre-mRNA, capped and methylated
  U1 snRNP = complex of SNRPC, Homologues of SNRPA, snRNP Sm core complex, Ghost homologue of U1 snRNA, SNRNP70
  Homologues of SNRPA = any of SNRPA
  Spliceosomal E complex = complex of U2AF, RBM7, capped, methylated pre-mRNP:CBC complex, SUGP1, RBM25, SRRM2, U1 snRNP, LUC7L3, PRPF40A, DDX5, SF1, RBM39(2-530), DHX9, SRRT, HTATSF1
Evidence (PubMed): 9016565, 25555158, 22365833, 10882114, 33446560, 12176931, 22110043, 3757028, 26969736, 9512519, 12477934, 26420826
Follows, from another pathway: Formation of pre-mRNPs (in Processing of Capped Intron-Containing Pre-mRNA)

Participating genes (147): A0A286ZI50, A0A8W4FCQ0, A0A8W4FJN0, A0A8W4FPE7, ALYREF, AQR, BCAS2, BUD31, C1H9orf78, CACTIN, CASC3, CCDC12, CDC40, CDC5L, CHERP, CRNKL1, CTNNBL1, CWC15, CWC22, CWC25, CWF19L2, DDX39B, DDX41, DDX46, DDX5, DHX15, DHX35, DHX38, DHX8, DHX9, EFTUD2, F1RWB7, FAM32A, FAM50A, FUS, GCFC2, GPATCH1, GTF2F1, GTF2F2, HNRNPA1, HNRNPC, HNRNPD, HNRNPF, HNRNPH1, HNRNPH2, HNRNPK, HNRNPL, HNRNPR, HNRNPU, HSPA8, HTATSF1, ISY1, LENG1, LUC7L3, MAGOH, MAGOHB, MTREX, NCBP1, NCBP2, NKAP, NSRP1, PCBP1, PCBP2, PHF5A, PNN, POLR2A, POLR2B, POLR2C, POLR2D, POLR2E, POLR2F, POLR2G, POLR2H, POLR2I, POLR2J, POLR2K, POLR2L, PPIE, PPIG, PPIL1, PPIL2, PPIL3, PPIL4, PPWD1, PQBP1, PRCC, PRKRIP1, PRPF18, PRPF19, PRPF40A, PRPF8, PTBP1, PUF60, RBM10, RBM17, RBM22, RBM25, RBM39, RBM7, RBM8A, RBMX, RNPS1, SAP18, SDE2, SF1, SLU7, SMNDC1, SNRNP70, SNRPA, SNRPA1, SNRPB, SNRPB2, SNRPC, SNRPD1, SNRPD2, SNRPD3, SNRPE, SNRPF, SNRPG, SNRPN, SNW1, SRRM1, SRRM2, SRRT, SRSF1, SRSF10, SRSF12, SRSF2, SRSF3, SRSF5, SRSF7, SRSF9, STEEP1, SUGP1, SYF2, TFIP11, TRA2B, U2AF1, U2AF1L4, U2AF2, U2SURP, UPF3B, WBP11, WDR70, XAB2, YJU2, ZNF830